Histidine biosynthesis in Abyssibius alkaniclasticus 960558

Genome GCF_020447305.1 (Alphaproteobacteria); 9 of 11 orthologous groups present.

- PrsA, Phosphoribosylpyrophosphate synthetase (COG0462; EC 2.7.6.1): LGT41_RS01640 (WP_274128265.1, 338 aa)
  D-ribose 5-phosphate + ATP = 5-phospho-alpha-D-ribose 1-diphosphate + AMP + H(+)
- HisG, ATP phosphoribosyltransferase (COG0040; EC 2.4.2.17): LGT41_RS07590 (WP_274129686.1, 229 aa)
  1-(5-phospho-beta-D-ribosyl)-ATP + diphosphate = 5-phospho-alpha-D-ribose 1-diphosphate + ATP
- HisI2, Phosphoribosyl-ATP pyrophosphohydrolase (COG0140; EC 3.6.1.31): LGT41_RS15035 (WP_274127740.1, 105 aa)
  1-(5-phospho-beta-D-ribosyl)-ATP + H2O = 1-(5-phospho-beta-D-ribosyl)-5'-AMP + diphosphate + H(+)
- HisI1, Phosphoribosyl-AMP cyclohydrolase (COG0139; EC 3.5.4.19): LGT41_RS12140 (WP_274127146.1, 119 aa)
  1-(5-phospho-beta-D-ribosyl)-5'-AMP + H2O = 1-(5-phospho-beta-D-ribosyl)-5-[(5-phospho-beta-D-ribosylamino)methylideneamino]imidazole-4-carboxamide
- HisA, Phosphoribosylformimino-5-aminoimidazole carboxamide ribonucleotide (ProFAR) isomerase (COG0106; EC 5.3.1.16): LGT41_RS15025 (WP_274127738.1, 240 aa)
  1-(5-phospho-beta-D-ribosyl)-5-[(5-phospho-beta-D-ribosylamino)methylideneamino]imidazole-4-carboxamide = 5-[(5-phospho-1-deoxy-D-ribulos-1-ylimino)methylamino]-1-(5-phospho-beta-D-ribosyl)imidazole-4-carboxamide
- HisF, Imidazole glycerol-phosphate, synthase subunit (COG0107; EC 4.3.2.10): LGT41_RS15030 (WP_274127739.1, 252 aa)
  5-[(5-phospho-1-deoxy-D-ribulos-1-ylimino)methylamino]-1-(5-phospho-beta-D-ribosyl)imidazole-4-carboxamide + L-glutamine = D-erythro-1-(imidazol-4-yl)glycerol 3-phosphate + 5-amino-1-(5-phospho-beta-D-ribosyl)imidazole-4-carboxamide + L-glutamate + H(+)
- HisH, Imidazole glycerol-phosphate synthase, glutamine amidotransferase subunit (COG0118; EC 4.3.2.10): LGT41_RS15010 (WP_274127735.1, 213 aa)
  5-[(5-phospho-1-deoxy-D-ribulos-1-ylimino)methylamino]-1-(5-phospho-beta-D-ribosyl)imidazole-4-carboxamide + L-glutamine = D-erythro-1-(imidazol-4-yl)glycerol 3-phosphate + 5-amino-1-(5-phospho-beta-D-ribosyl)imidazole-4-carboxamide + L-glutamate + H(+)
- HisB2, Imidazole glycerol-phosphate dehydratase (COG0131; EC 4.2.1.19): LGT41_RS15005 (WP_274127733.1, 197 aa)
  D-erythro-1-(imidazol-4-yl)glycerol 3-phosphate = 3-(imidazol-4-yl)-2-oxopropyl phosphate + H2O
- HisD, Histidinol dehydrogenase (COG0141; EC 1.1.1.23): LGT41_RS14470 (WP_274127625.1, 437 aa)
  L-histidinol + 2 NAD(+) + H2O = L-histidine + 2 NADH + 3 H(+)
Not found in this genome: HisB1/GmhB (COG0241), HIS2 (COG1387)
